Starch and sucrose metabolism in Pseudomonas lurida
Subsystem of KBase model GCF_001708485.1, a genome-scale metabolic model of Pseudomonas lurida. It holds 6 reactions and 5 genes.
The model file names no subsystems; reactions are grouped by the subsystem or pathway that their identifiers have in BiGG, VMH, KEGG or MetaCyc, so a group may be only a fragment of its pathway.

reaction | equation | compartment | EC | gene rule | PMID
rxn01134_c0: Maltose alpha-D-glucosylmutase | Maltose <=> TRHL | cytosol | 5.4.99.16 | A7318_RS10720 and A7318_RS12885 | -
rxn00020_c0: cellobiose glucohydrolase | H2O + CELB => 2 beta-D-Glucose | cytosol | 3.2.1.21 | A7318_RS06160 | -
rxn00606_c0: alpha,alpha-Trehalose-6-phosphate phosphoglucohydrolase | H2O + Trehalose 6-phosphate <=> D-Glucose + D-glucose-6-phosphate | cytosol | 3.2.1.122, 3.2.1.93 | A7318_RS22130 | -
rxn08127_c0: Amylomaltase (maltotetraose) | Maltose + Maltotetraose <=> D-Glucose + Maltopentaose | cytosol | 2.4.1.25, 2.4.1.8, 3.2.1.20 | A7318_RS12495 | -
rxn08128_c0: Amylomaltase (maltopentaose) | Maltose + Maltopentaose <=> D-Glucose + Maltohexaose | cytosol | 2.4.1.25, 2.4.1.8, 3.2.1.20 | A7318_RS12495 | -
rxn08126_c0: Amylomaltase (maltotriose) | Maltose + Amylotriose <=> D-Glucose + Maltotetraose | cytosol | 2.4.1.25, 2.4.1.8, 3.2.1.20 | A7318_RS12495 | -